Gut microbiome atlas model msp_1053: Drug metabolism - other enzymes
Organism: unclassified Clostridiales Family XIII. Incertae Sedis (metagenomic species pangenome msp_1053)
10 reactions.
The model file names no subsystems; reactions are grouped by the subsystem or pathway that their identifiers have in BiGG, VMH, KEGG or MetaCyc, so a group may be only a fragment of its pathway.

1. 5'-deoxy-5-fluorocytidine aminohydrolase (rxn11749), EC 3.5.4.5
   NH3 + Doxifluridine -> H2O + H+ + 5'-Deoxy-5-fluorocytidine  (cytosol)

2. 5-fluorouridine:phosphate alpha-D-ribosyltransferase (rxn11757), EC 2.4.2.3
   Ribose 1-phosphate + 5-FU <-> Phosphate + H+ + 5-Fluorouridine  (cytosol)

3. ATP:5-fluorouridine 5'-phosphotransferase (rxn11760), EC 2.7.1.48
   ATP + 5-Fluorouridine <-> ADP + 5-Fluorouridine monophosphate  (cytosol)

4. 5-fluorouridine monophosphate:diphosphate (rxn11759), EC 2.4.2.10
   PRPP + 5-FU -> PPi + 5-Fluorouridine monophosphate  (cytosol)

5. ATP:5-fluorodeoxyuridine 5'-phosphotransferase (rxn11761), EC 2.7.1.21
   ATP + Floxuridine -> ADP + 5-Fluorodeoxyuridine monophosphate  (cytosol)

6. 6-thioinosine 5'-monophosphate:diphosphate (rxn11765), EC 2.4.2.8
   PRPP + Mercaptopurine <-> PPi + 6-Thioinosine 5'-monophosphate  (cytosol)

7. 6-thioinosine 5'-monophosphate:NAD+ oxidoreductase (rxn11768), EC 1.1.1.205
   H2O + NAD + 6-Thioinosine 5'-monophosphate <-> NADH + H+ + 6-Thioxanthine 5'-monophosphate  (cytosol)

8. 6-methylthiopurine 5'-monophosphate ribonucleotide:diphosphate (rxn11766), EC 2.4.2.8
   PRPP + 6-Methylmercaptopurine -> PPi + 6-Methylthioinosine-5'-monophosphate  (cytosol)

9. 6-thioguanosine monophosphate:diphosphate (rxn11773), EC 2.4.2.8
   PRPP + Thioguanine <-> PPi + 6-Thioguanosine monophosphate  (cytosol)

10. 6-thioxanthine 5'-monophosphate:L-glutamine amido-ligase (rxn11772), EC 6.3.5.2
   PPi + AMP + L-Glutamate + H+ + 6-Thioguanosine monophosphate -> H2O + ATP + L-Glutamine + 6-Thioxanthine 5'-monophosphate  (cytosol)